MapMan bin: Cell division > cell cycle organisation > sister chromatid separation > spindle assembly checkpoint machinery > checkpoint protein (RAD17)
Species: Solanum lycopersicum
Database: MapMan bin assignment (MapMan store resource 539)
Identifier: 13.2.5.5.8
Parent bin: Cell division > cell cycle organisation > sister chromatid separation > spindle assembly checkpoint machinery

Genes assigned to this bin (1):
- Solyc06g060350
